A KEGG organism pathway
Organism: Schaalia sp. 19OD2882
Derived from the reference map by orthology, which does not show that the pathway is active here.
Only part of this genome's gene assignments is listed here.

## Reactions
5'-Phosphoribosyl-N-formylglycinamide => 2-(Formamido)-N1-(5'-phosphoribosyl)acetamidine. ATP + 5'-Phosphoribosyl-N-formylglycinamide + L-Glutamine + H2O <=> ADP + Orthophosphate + 2-(Formamido)-N1-(5'-phosphoribosyl)acetamidine + L-Glutamate (R04463, EC 6.3.5.3). Catalysed by phosphoribosylformylglycinamidine synthase subunit PurL: purL (I6B53_09860).
Hypoxanthine => IMP. IMP + Diphosphate <=> Hypoxanthine + 5-Phospho-alpha-D-ribose 1-diphosphate (R01132, EC 2.4.2.8). Catalysed by hypoxanthine phosphoribosyltransferase: hpt (I6B53_01655).
Xanthine => Xanthosine 5'-phosphate. Xanthosine 5'-phosphate + Diphosphate <=> Xanthine + 5-Phospho-alpha-D-ribose 1-diphosphate (R02142, EC 2.4.2.8). Catalysed by hypoxanthine phosphoribosyltransferase: hpt.
Guanine => GMP. GMP + Diphosphate <=> Guanine + 5-Phospho-alpha-D-ribose 1-diphosphate (R01229, EC 2.4.2.8). Catalysed by hypoxanthine phosphoribosyltransferase: hpt.

The pathway described above: Purine metabolism - Schaalia sp. 19OD2882
KEGG pathway sacq00230
Class: Metabolism > Nucleotide metabolism
